GMP biosynthesis in Filifactor alocis ATCC 35896

Class: Purine metabolism. Proteins placed by automatic annotation (unreviewed entries).

Sub-pathway: GMP from XMP (L-Gln route)
Step 1 of 1: GMP synthase (glutamine-hydrolyzing) (EC 6.3.5.2). Genes: guaA (HMPREF0389_01060, D6GQT5)
  XMP + L-glutamine + ATP + H2O = GMP + L-glutamate + AMP + diphosphate + 2 H(+) [RHEA:11680]
